L-histidine degradation into L-glutamate in Sagittarius serpentarius

Class: Amino-acid degradation. Proteins placed by automatic annotation (unreviewed entries).

Sub-pathway: N-formimidoyl-L-glutamate from L-histidine
Step 3 of 3: imidazolonepropionase (EC 3.5.2.7). Genes: Amdhd1 (SAGSER_R03513, A0A7L2HVF0)
  4-imidazolone-5-propanoate + H2O = N-formimidoyl-L-glutamate [RHEA:23660]

Not placed at a step:
Other members. Genes: Ftcd (SAGSER_R01811, A0A7L2H9F4)
